AGORA2 Sulfolobus solfataricus P2: Vitamin B12 metabolism
Organism: Sulfolobus solfataricus P2
26 reactions and 24 genes.

- ATP + Cobinamide + H+ <=> Adenosyl cobinamide + triphosphate(5-) in the cytosol. Cobinamide adenyltransferase (EC 2.5.1.17), no gene assigned.
- adenosyl-cobyric acid + 1-Aminopropan-2-ol <=> Adenosyl cobinamide + H2O in the cytosol. adenosylcobinamide amidohydrolase (EC 3.5.1.90), encoded by g.637.peg.910.
- Adenosyl cobinamide + ATP => Adenosyl cobinamide phosphate + ADP + H+ in the cytosol. Adenosyl cobinamide kinase (EC 2.7.1.156), no gene assigned.
- Adenosyl cobinamide phosphate + GTP + H+ => Adenosine-GDP-cobinamide + Diphosphate in the cytosol. Adenosyl cobinamide phosphate guanyltransferase (EC 2.7.1.156), no gene assigned.
- Adenosine-GDP-cobinamide + N1-(alpha-D-ribosyl)-5,6-dimethylbenzimidazole => Adenosylcobalamin + GMP + H+ in the cytosol. Adenosylcobalamin 5-phosphate synthase (EC 3.1.3.73), encoded by 273057.1.2961_37.peg.
- S-Adenosyl-L-methionine + cobalt-precorrin 4 => S-Adenosyl-L-homocysteine + cobalt-precorrin 5 + H+ in the cytosol. precorrin-4 C11-methyltransferase (EC 2.1.1.133), encoded by 273057.1.2092.peg.
- S-Adenosyl-L-methionine + Precorrin 1 <=> S-Adenosyl-L-homocysteine + dihydrosirohydrochlorin in the cytosol. S adenosyl L methionine precorrin 1 C methyltransferase, encoded by g.637.peg.1386 or g.637.peg.1322.
- S-Adenosyl-L-methionine + Uroporphyrinogen III <=> S-Adenosyl-L-homocysteine + H+ + Precorrin 1 in the cytosol. S adenosyl L methionine uroporphyrinogen III C methyltransferase, encoded by g.637.peg.1386 or g.637.peg.1322.
- Co2+ + dihydrosirohydrochlorin => cobalt-precorrin 2 + 3 H+ in the cytosol. sirohydrochlorin cobaltochelatase (EC 4.99.1.3), encoded by 273057.1.peg.2097 or 273057.1.peg.371.
- S-Adenosyl-L-methionine + cobalt-precorrin 2 => S-Adenosyl-L-homocysteine + cobalt-precorrin 3 + H+ in the cytosol. precorrin-2 C20-methyltransferase (EC 2.1.1.130), encoded by 273057.1.2093.peg.
- dihydrosirohydrochlorin + NAD+ => H+ + NADH + sirohydrochlorin in the cytosol. sirohydrochlorin dehydrogenase (NAD) (EC 1.3.1.76, 2.1.1.107), encoded by 273057.1.2211_2.peg or 273057.1.2650_2.peg.
- Co2+ + sirohydrochlorin => cobalt-precorrin 2 + H+ in the cytosol. sirohydrochlorin cobaltochelatase, irreversible (EC 4.99.1.3), encoded by 273057.1.2097_5_24.peg or 273057.1.371_5.peg.
- cobalt-precorrin 5 + H2O => Acetaldehyde + Cobalt-precorrin-5b + H+ in the cytosol. Precorrin-5 C1-methyltransferase, step 1, encoded by 273057.1.2091.peg.
- S-Adenosyl-L-methionine + Cobalt-precorrin-5b => S-Adenosyl-L-homocysteine + cobalt-precorrin 6 in the cytosol. Precorrin-5 C1-methyltransferase, step 2, encoded by 273057.1.2095.peg.
- 2 S-Adenosyl-L-methionine + cobalt-dihydro-precorrin 6 => 2 S-Adenosyl-L-homocysteine + CO2 + cobalt-precorrin 8 + H+ in the cytosol. precorrin-6Y C5,15-methyltransferase (decarboxylating) (EC 2.1.1.132), encoded by 273057.1.2090.peg.
- cobalt-precorrin 8 <=> Cobyrinate in the cytosol. precorrin-8X methylmutase (EC 5.4.1.2), encoded by 273057.1.2097_5_24.peg.
- 2 ATP + Cobyrinate + 2 L-glutamine + H2O => 2 ADP + Cob(II)yrinate a,c diamide + 2 L-glutamate + H+ + Diphosphate in the cytosol. Cob(II)yrinate a,c-diamide synthase (glutamine-hydrolysing) (EC 6.3.1.-), encoded by 273057.1.366.peg.
- 2 Cob(II)yrinate a,c diamide + NADH => 2 Cob(I)yrinate a,c diamide + H+ + NAD+ in the cytosol. cob(II)yrinic acid a,c-diamide reductase (EC 1.16.8.1), encoded by 273057.1.peg.339 or 273057.1.peg.534.
- ATP + Cob(I)yrinate a,c diamide + H+ => Adenosyl cobyrinate diamide + triphosphate(5-) in the cytosol. cob(I)yrinic acid a,c-diamide adenosyltransferase (EC 2.5.1.17), encoded by 273057.1.339_31.peg or 273057.1.534_31.peg.
- Adenosyl cobyrinate diamide + 4 ATP + 4 L-glutamine + 4 H2O => adenosyl-cobyric acid + 4 ADP + 4 L-glutamate + 4 H+ + 4 phosphate in the cytosol. adenosylcobyric acid synthase (glutamine-hydrolysing) (EC 6.3.5.10), encoded by 273057.1.2960.peg.
- adenosyl-cobyric acid + D-1-Aminopropan-2-ol O-phosphate + ATP => Adenosyl cobinamide phosphate + ADP + H+ + phosphate in the cytosol. adenosylcobinamide-phosphate synthase (EC 6.3.1.10), encoded by 273057.1.2962.peg.
- 2 S-Adenosyl-L-methionine + Precorrin 6B => 2 S-Adenosyl-L-homocysteine + CO2 + 2 H+ + Precorrin 8 in the cytosol. precorrin-6Y C5,15-methyltransferase (decarboxylating) (EC 2.1.1.132), encoded by 273057.1.2094.peg.
- H+ + Precorrin 8 => Hydrogenobyrinate in the cytosol. precorrin-8X methylmutase (EC 5.4.1.2), encoded by 273057.1.2097_5_24.peg.
- 2 ATP + 2 L-glutamine + H2O + Hydrogenobyrinate => 2 ADP + 2 L-glutamate + H+ + Hydrogenobyrinate a,c diamide + Diphosphate in the cytosol. Hydrogenobyrinate  <=> Hydrogenobyrinate a,c diamide (EC 6.3.5.9, 6.3.5.11), encoded by 273057.1.366.peg.
- N1-(5-Phospho-alpha-D-ribosyl)-5,6-dimethylbenzimidazole + H2O => phosphate + N1-(alpha-D-ribosyl)-5,6-dimethylbenzimidazole in the cytosol. alpha-ribazole 5-phosphate phosphatase (EC 3.1.3.-), no gene assigned.
- H+ + L-Threonine O-3-phosphate => D-1-Aminopropan-2-ol O-phosphate + CO2 in the cytosol. threonine-phosphate decarboxylase (EC 4.1.1.81), encoded by 273057.1.407.peg.